Ether lipid biosynthesis in Fistulifera solaris

Class: Glycerolipid metabolism. Proteins placed by automatic annotation (unreviewed entries).

Other members. Genes: FisN_34Hh047 (A0A1Z5JB54), FisN_34Lh047 (A0A1Z5JHW7)
